GMP biosynthesis in Enterococcus canintestini

Class: Purine metabolism. Proteins placed by automatic annotation (unreviewed entries).

Sub-pathway: GMP from XMP (L-Gln route)
Step 1 of 1: GMP synthase (glutamine-hydrolyzing) (EC 6.3.5.2). Genes: guaA (AKL21_06220, A0A1L8R8D3)
  XMP + L-glutamine + ATP + H2O = GMP + L-glutamate + AMP + diphosphate + 2 H(+) [RHEA:11680]
